Organism: Salvia bowleyana
Source: MapMan bin assignment (PLAZA 5.0)

SRP (signal recognition particle) complex (5):
SalBow1G7365, SalBow2G1755, SalBow2G2973, SalBow4G0280, SalBow4G3050

SRP (signal recognition particle) receptor complex (4):
SalBow1G3419 SalBow2G0701 SalBow2G1763 SalBow8G5473

Sec61 subcomplex (13):
SalBow1G5326, SalBow3G0990, SalBow5G0928, SalBow1G6280, SalBow4G0639, SalBow8G4310, SalBow3G1827, SalBow1G0212, SalBow1G8689, SalBow5G1051, SalBow7G4169, SalBow5G4442, SalBow1G4557

Accessory component Sec63 (2):
SalBow3G4009, SalBow4G0209

Accessory component TPR7 (1):
SalBow3G0269

MapMan bin: Protein translocation > endoplasmic reticulum > co-translational insertion system
Identifier: 23.3.1
Parent bin: Protein translocation > endoplasmic reticulum
Child terms with annotated genes: Protein translocation > endoplasmic reticulum > co-translational insertion system > SRP (signal recognition particle) complex (5); Protein translocation > endoplasmic reticulum > co-translational insertion system > SRP (signal recognition particle) receptor complex (4); Protein translocation > endoplasmic reticulum > co-translational insertion system > Sec61 subcomplex (13); Protein translocation > endoplasmic reticulum > co-translational insertion system > accessory component Sec63 (2); Protein translocation > endoplasmic reticulum > co-translational insertion system > accessory component TPR7 (1)
